1,6-anhydro-N-acetylmuramate degradation in Streptomyces cellostaticus

Class: Amino-sugar metabolism. Proteins placed by automatic annotation (unreviewed entries).

Member: anhydro-N-acetylmuramic acid kinase (EC 2.7.1.170). Genes: anmK (AQI88_01945, A0A124HDV2)
  1,6-anhydro-N-acetyl-beta-muramate + ATP + H2O = N-acetyl-D-muramate 6-phosphate + ADP + H(+) [RHEA:24952]
